UDP-alpha-D-glucuronate biosynthesis in Klebsiella pneumoniae subsp. pneumoniae HS11286

Class: Nucleotide-sugar biosynthesis. Proteins placed by automatic annotation (unreviewed entries).

Sub-pathway: UDP-alpha-D-glucuronate from UDP-alpha-D-glucose
Step 1 of 1: UDP-glucose 6-dehydrogenase (EC 1.1.1.22). Genes: KPHS_35540 (A0A0H3GV84)
  UDP-alpha-D-glucose + 2 NAD(+) + H2O = UDP-alpha-D-glucuronate + 2 NADH + 3 H(+) [RHEA:23596]
